# RNA biosynthesis > organelle machinery > RNA polymerase activities > plastid-encoded RNA polymerase (PEP) complex > core components > core component RpoB

Organism: Spirodela polyrhiza
Source: MapMan bin assignment (PLAZA 5.0)

Genes assigned to this bin (1):
- Spipo0G0185400

Identifier: 15.6.1.2.1.2
Parent bin: RNA biosynthesis > organelle machinery > RNA polymerase activities > plastid-encoded RNA polymerase (PEP) complex > core components
